Valine, leucine, and isoleucine metabolism in Gelidibacter mesophilus DSM 14095
Subsystem of EMBL GEMs Gelidibacter mesophilus DSM 14095, a genome-scale metabolic model of Gelidibacter mesophilus DSM 14095. It holds 20 reactions and 17 genes.
The model file names no subsystems; reactions are grouped by the subsystem or pathway that their identifiers have in BiGG, VMH, KEGG or MetaCyc, so a group may be only a fragment of its pathway.

1. 3-hydroxyisobutyryl-CoA hydrolase (3HBCOAHL), EC 3.1.2.4
   H2O + (S)-3-Hydroxyisobutyryl-CoA -> Coenzyme A + H+ + 3-Hydroxy-2-methylpropanoate  (cytosol)

2. Acetolactate synthase (ACLS), EC 2.2.1.6
   H+ + 2 Pyruvate -> (S)-2-Acetolactate + CO2  (cytosol)
   Genes: WP_027127695.1 and WP_027127696.1

3. Ketol-acid reductoisomerase (2,3-dihydroxy-3-methylbutanoate) (KARA1), EC 1.1.1.86
   (R)-2,3-Dihydroxy-3-methylbutanoate + Nicotinamide adenine dinucleotide phosphate <-> (S)-2-Acetolactate + H+ + Nicotinamide adenine dinucleotide phosphate - reduced  (cytosol)
   Genes: WP_027127697.1

4. Acyl CoA dehydrogenase  isobutyryl CoA (ACOADH2), EC 1.3.99.2
   O2 + 2 Isobutyryl-CoA -> 2 H2O + 2 2-Methylprop-2-enoyl-CoA  (cytosol)
   Genes: WP_027124462.1 or WP_027124770.1

5. Dihydroxy-acid dehydratase (2,3-dihydroxy-3-methylbutanoate) (DHAD1), EC 4.2.1.9
   (R)-2,3-Dihydroxy-3-methylbutanoate -> 3-Methyl-2-oxobutanoate + H2O  (cytosol)
   Genes: WP_027127694.1

6. 2-isopropylmalate synthase (IPPS), EC 2.3.3.13
   3-Methyl-2-oxobutanoate + Acetyl-CoA + H2O -> 3-Carboxy-3-hydroxy-4-methylpentanoate + Coenzyme A + H+  (cytosol)
   Genes: WP_084647811.1

7. 2-isopropylmalate hydratase (IPPMIb), EC 4.2.1.33
   2-Isopropylmaleate + H2O <-> 3-Carboxy-3-hydroxy-4-methylpentanoate  (cytosol)
   Genes: WP_027127710.1 and WP_027127711.1

8. Valine dehydrogenase (VALDHr), EC 1.4.1.23, 1.4.1.9
   H2O + Nicotinamide adenine dinucleotide + L-Valine <-> 3-Methyl-2-oxobutanoate + H+ + Nicotinamide adenine dinucleotide - reduced + Ammonium  (cytosol)
   Genes: WP_027124679.1

9. Valine transaminase (VALTA), EC 2.6.1.6
   2-Oxoglutarate + L-Valine <-> 3-Methyl-2-oxobutanoate + L-Glutamate  (cytosol)
   Genes: WP_027124524.1 or WP_027124926.1 or WP_027127693.1

10. Isoleucine transaminase (ILETA), EC 2.6.1.42
   2-Oxoglutarate + L-Isoleucine <-> (S)-3-Methyl-2-oxopentanoate + L-Glutamate  (cytosol)
   Genes: WP_027124524.1 or WP_027124926.1 or WP_027127693.1

11. Leucine transaminase (LEUTA), EC 2.6.1.67
   2-Oxoglutarate + L-Leucine <-> 4-Methyl-2-oxopentanoate + L-Glutamate  (cytosol)
   Genes: WP_027124524.1 or WP_027124926.1

12. Leucine transaminase (irreversible) (LEUTAi), EC 2.6.1.67
   4-Methyl-2-oxopentanoate + L-Glutamate -> 2-Oxoglutarate + L-Leucine  (cytosol)
   Genes: WP_027127693.1

13. L leucine dehydrogenase (LLEUDr), EC 1.4.1.9
   H2O + L-Leucine + Nicotinamide adenine dinucleotide <-> 4-Methyl-2-oxopentanoate + H+ + Nicotinamide adenine dinucleotide - reduced + Ammonium  (cytosol)
   Genes: WP_027124679.1

14. 3-isopropylmalate dehydrogenase (IPMD), EC 1.1.1.85
   3-Carboxy-2-hydroxy-4-methylpentanoate + Nicotinamide adenine dinucleotide -> 3-Carboxy-4-methyl-2-oxopentanoate + H+ + Nicotinamide adenine dinucleotide - reduced  (cytosol)
   Genes: WP_027127709.1

15. 2-Oxo-4-methyl-3-carboxypentanoate decarboxylation (OMCDC), EC 1.1.1.85
   3-Carboxy-4-methyl-2-oxopentanoate + H+ -> 4-Methyl-2-oxopentanoate + CO2  (cytosol)
   Genes: none (spontaneous)

16. 3-isopropylmalate dehydratase (IPPMIa), EC 4.2.1.33
   3-Carboxy-2-hydroxy-4-methylpentanoate <-> 2-Isopropylmaleate + H2O  (cytosol)
   Genes: WP_027127710.1 and WP_027127711.1

17. L-threonine deaminase (THRD_L), EC 4.3.1.19
   L-Threonine -> 2-Oxobutanoate + Ammonium  (cytosol)
   Genes: WP_027126631.1 or WP_027126817.1 or WP_027127698.1

18. 2-aceto-2-hydroxybutanoate synthase (ACHBS), EC 2.2.1.6
   2-Oxobutanoate + H+ + Pyruvate -> (S)-2-Aceto-2-hydroxybutanoate + CO2  (cytosol)
   Genes: WP_027127695.1 and WP_027127696.1

19. Ketol-acid reductoisomerase (2-Acetolactate) (KARA2), EC 1.1.1.86
   (S)-2-Aceto-2-hydroxybutanoate + H+ + Nicotinamide adenine dinucleotide phosphate - reduced <-> (R)-2,3-Dihydroxy-3-methylpentanoate + Nicotinamide adenine dinucleotide phosphate  (cytosol)
   Genes: WP_027127697.1

20. Dihydroxy-acid dehydratase (2,3-dihydroxy-3-methylpentanoate) (DHAD2), EC 4.2.1.9
   (R)-2,3-Dihydroxy-3-methylpentanoate -> (S)-3-Methyl-2-oxopentanoate + H2O  (cytosol)
   Genes: WP_027127694.1